Pathway: MAPK signaling pathway - Silurus meridionalis (southern catfish)
KEGG pathway smeo04010
Organism: Silurus meridionalis (southern catfish) (Eukaryotes > Animals > Fishes > Siluriformes)
The steps and any description are KEGG's general ones. This genome's genes are matched to them by orthology.
Class: Environmental Information Processing > Signal transduction

Interactions and regulation (reference wiring, genes placed by orthology):
  3',5'-Cyclic AMP activates rapgef2a/rapgef2b and prkacaa group (prkacaa, prkacab, prkacbb, prkacba).
  rapgef2a/rapgef2b activates hrasb group (hrasb, hrasa, kras, nras, rras2, rras, mrasb, mrasa, zgc:55558).
  hrasb group activates braf, raf1a/raf1b and araf.
  hrasb group is linked to map3k1 (relation type not given).
  araf activates map2k1 and map2k2a/map2k2b by phosphorylation.
  map2k2a/map2k2b phosphorylates mapk1/mapk3.
  mapk1/mapk3 binds lamtor3.
  mapk1/mapk3 phosphorylates maptb/mapta, stmn1a/stmn1b, pla2g4ab group (pla2g4ab, pla2g4aa, 124389590 [PLA2G4], 124390484 [PLA2G4]), mknk1/mknk2b/124394668 [MKNK], rps6ka2 group (rps6ka2, rps6ka3a, rps6kal, rps6ka1, rps6ka3b), elk1, elk4 and the complex of mycb/myca + max/124390224 [MAX].
  lamtor3 binds map2k1 and map2k2a/map2k2b.
  map2k1 phosphorylates mapk1/mapk3.
  rps6ka2 group phosphorylates atf4a.
  mknk1/mknk2b/124394668 [MKNK] phosphorylates atf4a.
  raf1a/raf1b phosphorylates map2k1 and map2k2a/map2k2b.
  braf phosphorylates map2k1 and map2k2a/map2k2b.
  map3k1 phosphorylates chuk/ikbkb/ikbkg, map2k4b/124382022 [MAP2K4], map2k1 and map2k2a/map2k2b.
  chuk/ikbkb/ikbkg acts indirectly on nfkb1/nfkb2/rela.
  map2k4b/124382022 [MAP2K4] binds mapk8ip3, crk/crkl/124379546 [CRK] and arrb2b/arrb2a/arrb1.
  map2k4b/124382022 [MAP2K4] phosphorylates mapk8b group (mapk8b, mapk8a, mapk9, mapk10).
  mapk8ip3 binds map3k1.
  mapk8b group binds mapk8ip3 and crk/crkl/124379546 [CRK].
  mapk8b group phosphorylates jun group (jun, june, fosaa, fosab, 124387939 [JUN], si:ch211-153j24.3), jund, elk1 and tp53/124386843 [TP53].
  mapk8b group inhibits nfatc1/124402962 [NFATC1] and nfatc3a/nfatc3b by phosphorylation.
  prkacaa group phosphorylates rap1aa/rap1b.
  rap1aa/rap1b activates braf.
  Diacylglycerol activates prkcaa group (prkcaa, prkcab, prkcbb, prkcg, 124378066 [PRKCB]) and prkacaa group.
  prkcaa group phosphorylates hrasb group and raf1a/raf1b.
  cacna1ab group (cacna1ab, cacna1aa, cacna1ba, cacna1bb, cacna1c, cacna1db, cacna1da, cacna1eb, cacna1ea, cacna1fa, cacna1fb, cacna1g, cacna1ha, cacna1sb, cacna1sa, cacna2d2a, cacna2d2b, cacna2d3a, cacna2d3, cacna2d4b, cacnb1, cacnb2a, cacnb4a, cacnb4b, cacng1a, cacng1b, cacng2a, cacng3a, cacng3b, cacng4a, cacng4b, cacng5a, cacng5b, cacng6a, cacng6b, cacng7b, cacng8a, cacng8b, 124388458 [CACNA1I], 124395491 [CACNA2D1], 124397339 [CACNG2]) is linked to rasgrf1/rasgrf2b/rasgrf2a and rasgrp4 group (rasgrp4, rasgrp2, rasgrp3, 124390028 [RASGRP1], 124381478 [RASGRP2]) via Calcium cation.
  rasgrp4 group activates hrasb group.
  rasgrf1/rasgrf2b/rasgrf2a activates hrasb group.
  egf group (egf, tgfa, fgf1a, fgf1b, fgf2, fgf8b, fgf10b, fgf5, fgf20a, fgf20b, fgf6a, fgf16, fgf24, fgf3, fgf4, fgf22, fgf18a, fgf7, fgf10a, fgf17, fgf6b, fgf8a, fgf19, fgf23, ngfb, ngfa, bdnf, ntf3, ins, igf1, igf2a, igf2b, pdgfaa, pdgfbb, pdgfba, pdgfc, pdgfd, csf1a, kitlga, kitlgb, vegfab, vegfaa, pgfa, pgfb, vegfd, vegfc, hgfb, angpt1, angpt2b, angpt2a, efna1a, efna1b, efna3b, efna2a, efna5a, efna5b, gdnfa, nrtn, 124393352 [FGF], 124383825 [FGF21], 124384988 [FGF21], 124386170 [FGF23], 124398303 [VEGFA], si:dkey-246i14.3, 124391628 [EFNA], 124402871 [NRTN], 124403200 [ARTN], 124379813 [PSPN]) activates egfra group (egfra, erbb2, erbb3a, erbb3b, fgfr1a, fgfr2, fgfr3, fgfr4, nradd, ngfrb, ngfra, ntrk1, ntrk2b, ntrk2a, insra, insrb, igf1rb, igf1ra, pdgfra, pdgfrb, csf1ra, csf1rb, kita, kitb, flt3, flt1, kdrl, flt4, kdr, met, tek, epha2a, ret, 124377892 [ERBB4], 124378517 [ERBB4], 124383122 [ERBB4], 124393503 [FGFR2]).
  gna12a group (gna12a, gng12b, gng14, gng12a) activates rasa2.
  rasa2 inhibits hrasb group.
  sos1/sos2 binds grb2a/grb2b/124394385 [GRB2].
  sos1/sos2 activates hrasb group.
  grb2a/grb2b/124394385 [GRB2] binds egfra group.
  nf1b/nf1a inhibits hrasb group.
  rasa1a inhibits hrasb group.
  ptprr group (ptprr, ptpn5, dusp3a, dusp3b) inhibits mapk1/mapk3 by dephosphorylation.
  dusp1 group (dusp1, dusp5, dusp8a, dusp8b, dusp4, dusp2, dusp16, dusp7, dusp6, dusp10) inhibits mapk1/mapk3 by dephosphorylation.
  hsc70 group (hsc70, 124393854 [HSPA1_6_8], 124394444 [HSPA1_6_8], 124397266 [HSPA1_6_8]) inhibits mapk8b group.
  ppp3cca group (ppp3cca, ppp3cb, ppp3ccb, ppp3ca, ppp3r1a, ppp3r1b, 124386960 [PPP3C]) dephosphorylates nfatc1/124402962 [NFATC1] and nfatc3a/nfatc3b.
  The complex of srfb/124391005 [SRF] + elk4 + elk1 induces expression of fosaa/fosab/si:ch211-153j24.3.
  srfb/124391005 [SRF] binds elk1 and elk4.
  rac1b group (rac1b, cdc42l2, cdc42, rac2, rac3a, 124389190 [RAC1], 124382029 [CDC42]) activates map3k1 and pak1/pak2a/pak2b.
  pak1/pak2a/pak2b phosphorylates map3k2/map3k22/map3k3.
  map4k4/124377855 [MAP4K4] phosphorylates map3k1.
  map4k3b phosphorylates map3k1.
  map3k10/map3k21 phosphorylates map2k7.
  map2k7 binds mapk8ip3.
  map2k7 phosphorylates mapk8b group.
  map3k8 phosphorylates map3k14b/map3k14a, chuk/ikbkb/ikbkg, map2k1 and map2k2a/map2k2b.
  map3k14b/map3k14a acts indirectly on nfkb1/nfkb2/rela.
  map3k14b/map3k14a phosphorylates chuk/ikbkb/ikbkg.
  ppm1ab group (ppm1ab, ppm1na, ppm1aa, ppm1nb) inhibits map2k6, map2k7 and map2k4b/124382022 [MAP2K4] by dephosphorylation.
  map2k6 phosphorylates mapk12a group (mapk12a, mapk13, mapk14a, mapk12b, mapk11, mapk14b, zgc:171775).
  mapk12a group phosphorylates atf2, elk1, tp53/124386843 [TP53], elk4, ddit3, max/124390224 [MAX], mef2cb, mapkapk5, mapkapk2a/mapkapk3, rps6ka5/rps6ka4 and cdc25b.
  rps6ka5/rps6ka4 phosphorylates atf4a.
  mapkapk2a/mapkapk3 phosphorylates hspb1 and atf4a.
  mapkapk5 phosphorylates hspb1.
  mapk8ip1a/mapk8ip1b/mapk8ip2 binds mapk8b group, map2k7 and 124381330 [MAP3K11].
  124381330 [MAP3K11] binds mapk8ip3.
  124381330 [MAP3K11] phosphorylates map2k7.
  dusp5 group (dusp5, dusp8a, dusp8b, dusp4, dusp2, dusp16, dusp7, dusp10) inhibits mapk8b group and mapk12a group by dephosphorylation.
  mecom inhibits mapk8b group.
  tnfa activates tnfrsf1a.
  tnfrsf1a is linked to tradd (relation type not given).
  tradd activates traf2b/traf2a.
  tradd indirectly activates casp3a/casp3b.
  casp3a/casp3b activates stk3/124390762 [STK4], pak1/pak2a/pak2b and map3k1.
  traf2b/traf2a activates map4k2/map4k6, map3k5/si:ch211-1i11.3, map3k1 and tab1.
  tab1 activates map3k7.
  map3k7 phosphorylates map3k14b/map3k14a, chuk/ikbkb/ikbkg, map2k6 and nlk2/nlk1.
  map3k5/si:ch211-1i11.3 phosphorylates map2k6.
  124393376 [IL1B]/124393511 [IL1B] activates il1rl2 group (il1rl2, zmp:0000000936, 124377808 [IL1R1], 124394568 [IL1RAP]).
  il1rl2 group activates myd88.
  myd88 activates irak1/irak4.
  irak1/irak4 indirectly activates traf6.
  traf6 binds tab1.
  faslg activates fas.
  fas activates daxx.
  daxx activates map3k5/si:ch211-1i11.3.
  tgfb1b group (tgfb1b, tgfb1a, tgfb2, tgfb5, tgfb3) activates tgfbr2l group (tgfbr2l, tgfbr2b, tgfbr1b, 124392955 [TGFBR2]).
  tgfbr2l group activates daxx.
  map3k12/map3k13 phosphorylates map2k7.
  map3k20a phosphorylates map2k7.
  akt3b group (akt3b, akt1, akt2, akt3a) inhibits map3k5/si:ch211-1i11.3 and map2k4b/124382022 [MAP2K4] by phosphorylation.
  ptprr group inhibits mapk8b group and mapk12a group by dephosphorylation.
  gadd45ab group (gadd45ab, gadd45ba, gadd45gb.1, gadd45ga, gadd45aa, 124398041 [GADD45]) activates map3k4.
  map3k4 activates map2k6 by phosphorylation.
  tab2 binds traf6.
  tab2 activates map3k7.
  ecsit binds traf6.
  taok3b group (taok3b, taok3a, taok2b, taok1a, taok2a, taok1b) activates map2k6 by phosphorylation.
  ppm1bb/ppm1ba inhibits map3k7 by dephosphorylation.
  ppp5c inhibits map3k5/si:ch211-1i11.3 by dephosphorylation.
  map2k5 phosphorylates mapk7.
  mapk7 phosphorylates nr4a1/124402483 [NR4A1].

Genes:
  casp3a (124381088): caspase-3a [K02187; EC 3.4.22.56]
  casp3b (124386509): caspase-3b [K02187; EC 3.4.22.56]
  daxx (124382069): death-associated protein 6 [K02308]
  nfkb1 (124396534): nuclear factor NF-kappa-B p105 subunit [K02580]
  ngfb (124388749): nerve growth factor, beta [K02582]
  ngfa (124398644): nerve growth factor, beta [K02582]
  nradd (124383781): tumor necrosis factor receptor superfamily member 16 [K02583]
  ngfrb (124389218): tumor necrosis factor receptor superfamily member 16 [K02583]
  ngfra (124397285): tumor necrosis factor receptor superfamily member 16 [K02583]
  prkcaa (124392586): protein kinase C, alpha, a [K02677; EC 2.7.11.13]
  prkcab (124397127): protein kinase C alpha type isoform X1 [K02677; EC 2.7.11.13]
  hrasb (124379989): HRas proto-oncogene, GTPase b [K02833]
  hrasa (124392405): HRas proto-oncogene, GTPase a [K02833]
  sos1 (124391513): son of sevenless homolog 1 isoform X1 [K03099]
  sos2 (124396548): son of sevenless homolog 2 [K03099]
  tnfa (124382038): tumor necrosis factor a (TNF superfamily, member 2) [K03156]
  tnfrsf1a (124385235): tumor necrosis factor receptor superfamily member 1A [K03158]
  tradd (124391034): tumor necrosis factor receptor type 1-associated DEATH domain protein [K03171]
  traf2b (124378726): TNF receptor-associated factor 2 [K03173; EC 2.3.2.27]
  traf2a (124380617): LOW QUALITY PROTEIN: TNF receptor-associated factor 2 [K03173; EC 2.3.2.27]
  traf6 (124379888): TNF receptor-associated factor 6 [K03175; EC 2.3.2.27]
  ntrk1 (124403851): high affinity nerve growth factor receptor [K03176; EC 2.7.10.1]
  124393854: heat shock cognate 71 kDa protein [K03283]
  hsc70 (124394372): heat shock cognate 71 kDa protein [K03283]
  124394444: heat shock cognate 71 kDa protein [K03283]
  124397266: LOW QUALITY PROTEIN: heat shock 70 kDa protein-like [K03283]
  cacna1ab (124379733): voltage-dependent calcium channel P/Q type alpha-1A [K04344]
  cacna1aa (124396841): voltage-dependent calcium channel P/Q type alpha-1A [K04344]
  prkacaa (124376156): LOW QUALITY PROTEIN: protein kinase, cAMP-dependent, catalytic, alpha, genome duplicate a [K04345; EC 2.7.11.11]
  prkacab (124378405): LOW QUALITY PROTEIN: cAMP-dependent protein kinase catalytic subunit alpha [K04345; EC 2.7.11.11]
  prkacbb (124387817): protein kinase, cAMP-dependent, catalytic, beta b isoform X1 [K04345; EC 2.7.11.11]
  prkacba (124391230): protein kinase, cAMP-dependent, catalytic, beta a isoform X1 [K04345; EC 2.7.11.11]
  gna12a (124375972): guanine nucleotide-binding protein subunit alpha-12 [K04346]
  gng12b (124389033): guanine nucleotide-binding protein G(I)/G(S)/G(O) subunit gamma-12 [K04347]
  gng14 (124396857): guanine nucleotide-binding protein G(I)/G(S)/G(O) subunit gamma-12 [K04347]
  gng12a (124403102): guanine nucleotide-binding protein G(I)/G(S)/G(O) subunit gamma-12 [K04347]
  ppp3cca (124381043): protein phosphatase 3, catalytic subunit, gamma isozyme, a isoform X1 [K04348; EC 3.1.3.16]
  124386960: serine/threonine-protein phosphatase 2B catalytic subunit alpha isoform isoform X1 [K04348; EC 3.1.3.16]
  ppp3cb (124392353): serine/threonine-protein phosphatase 2B catalytic subunit beta isoform isoform X1 [K04348; EC 3.1.3.16]
  ppp3ccb (124393132): protein phosphatase 3, catalytic subunit, gamma isozyme, b isoform X1 [K04348; EC 3.1.3.16]
  ppp3ca (124398450): serine/threonine-protein phosphatase 2B catalytic subunit alpha isoform isoform X1 [K04348; EC 3.1.3.16]
  rasgrf1 (124395490): Ras-specific guanine nucleotide-releasing factor 1 [K04349]
  124390028: RAS guanyl-releasing protein 1 [K04350]
  rasgrp4 (124396191): RAS guanyl-releasing protein 1 [K04350]
  rasa1a (124380433): Ras GTPase-activating protein 1 [K04352]
  rap1aa (124399916): Ras-related protein Rap-1A [K04353]
  bdnf (124379661): brain-derived neurotrophic factor [K04355]
  ntf3 (124401885): neurotrophin 3 [K04356]
  egf (124386114): epidermal growth factor [K04357]
  fgf8b (124378119): fibroblast growth factor 8b [K04358]
  fgf10b (124380745): fibroblast growth factor 10b [K04358]
  fgf5 (124380865): fibroblast growth factor 5 [K04358]
  fgf20a (124381473): fibroblast growth factor 20a isoform X1 [K04358]
  fgf20b (124385574): fibroblast growth factor 20b [K04358]
  fgf6a (124385586): fibroblast growth factor 6a [K04358]
  fgf16 (124385640): fibroblast growth factor 16 [K04358]
  fgf24 (124386567): fibroblast growth factor 24 isoform X1 [K04358]
  fgf3 (124390859): fibroblast growth factor 3 [K04358]
  fgf4 (124390860): fibroblast growth factor 4 [K04358]
  fgf22 (124391223): fibroblast growth factor 22 [K04358]
  fgf18a (124392963): fibroblast growth factor 18a [K04358]
  124393352: fibroblast growth factor 18-like [K04358]
  fgf7 (124395812): fibroblast growth factor 7 [K04358]
  fgf10a (124398016): fibroblast growth factor 10a [K04358]
  fgf17 (124400045): fibroblast growth factor 17 isoform X1 [K04358]
  fgf6b (124400766): fibroblast growth factor 6b [K04358]
  fgf8a (124402150): fibroblast growth factor 8 [K04358]
  pdgfaa (124380081): platelet-derived growth factor alpha polypeptide a [K04359]
  pdgfbb (124396930): uncharacterized protein pdgfbb isoform X1 [K04359]
  ntrk2b (124378880): neurotrophic tyrosine kinase, receptor, type 2b [K04360; EC 2.7.10.1]
  ntrk2a (124399876): LOW QUALITY PROTEIN: neurotrophic tyrosine kinase, receptor, type 2a [K04360; EC 2.7.10.1]
  egfra (124403152): epidermal growth factor receptor [K04361; EC 2.7.10.1]
  fgfr1a (124399782): fibroblast growth factor receptor 1-A isoform X1 [K04362; EC 2.7.10.1]
  pdgfra (124377156): LOW QUALITY PROTEIN: platelet-derived growth factor receptor alpha [K04363; EC 2.7.10.1]
  grb2a (124386585): growth factor receptor-bound protein 2a [K04364]
  124394385: growth factor receptor-bound protein 2-like [K04364]
  grb2b (124397030): growth factor receptor-bound protein 2b [K04364]
  braf (124401220): serine\/threonine-protein kinase B-raf [K04365; EC 2.7.11.1]
  raf1a (124399172): raf-1 proto-oncogene, serine/threonine kinase a isoform X1 [K04366; EC 2.7.11.1]
  raf1b (124402387): RAF proto-oncogene serine/threonine-protein kinase [K04366; EC 2.7.11.1]
  map2k1 (124396002): dual specificity mitogen-activated protein kinase kinase 1 [K04368; EC 2.7.12.2]
  map2k2a (124391383): dual specificity mitogen-activated protein kinase kinase 2a [K04369; EC 2.7.12.2]
  map2k2b (124403350): dual specificity mitogen-activated protein kinase kinase 2b [K04369; EC 2.7.12.2]
  lamtor3 (124376170): ragulator complex protein LAMTOR3 [K04370]
  mapk1 (124380646): mitogen-activated protein kinase 1 [K04371; EC 2.7.11.24]
  mapk3 (124396687): mitogen-activated protein kinase 3 [K04371; EC 2.7.11.24]
  mknk1 (124391606): MAP kinase-interacting serine\/threonine-protein kinase 1 isoform X1 [K04372; EC 2.7.11.1]
  124394668: MAP kinase-interacting serine\/threonine-protein kinase 2-like [K04372; EC 2.7.11.1]
  mknk2b (124399809): MAP kinase-interacting serine\/threonine-protein kinase 2b isoform X1 [K04372; EC 2.7.11.1]
  rps6ka2 (124377950): ribosomal protein S6 kinase alpha-2 [K04373; EC 2.7.11.1]
  rps6ka3a (124379337): ribosomal protein S6 kinase alpha-1 [K04373; EC 2.7.11.1]
  rps6kal (124385883): ribosomal protein S6 kinase alpha-6 [K04373; EC 2.7.11.1]
  rps6ka1 (124389852): ribosomal protein S6 kinase alpha-1 isoform X1 [K04373; EC 2.7.11.1]
  rps6ka3b (124403622): ribosomal protein S6 kinase alpha-3 isoform X1 [K04373; EC 2.7.11.1]
  atf4a (124392712): cyclic AMP-dependent transcription factor ATF-4 [K04374]
  elk1 (124400169): ETS domain-containing protein Elk-1 [K04375]
  elk4 (124402164): ETS domain-containing protein Elk-4 [K04376]
  mycb (124387216): transcriptional regulator Myc-B [K04377]
  myca (124403655): transcriptional regulator Myc-A [K04377]
  124391005: serum response factor [K04378]
  srfb (124402702): serum response factor [K04378]
  fosaa (124390622): proto-oncogene c-Fos [K04379]
  si:ch211-153j24.3 (124401612): proto-oncogene c-Fos [K04379]
  fosab (124401616): v-fos FBJ murine osteosarcoma viral oncogene homolog Ab [K04379]
  maptb (124382120): microtubule-associated protein tau isoform X1 [K04380]
  mapta (124388731): microtubule-associated protein tau isoform X1 [K04380]
  stmn1a (124381784): stathmin 1a [K04381]
  stmn1b (124385226): stathmin 1b [K04381]
  124377808: interleukin 1 receptor type I [K04386]
  il1rl2 (124382274): interleukin 1 receptor type I [K04386]
  zmp:0000000936 (124383179): interleukin 1 receptor type I [K04386]
  tgfbr2l (124383254): TGF-beta receptor type-2 isoform X1 [K04388; EC 2.7.11.30]
  tgfbr2b (124384386): TGF-beta receptor type-2 isoform X1 [K04388; EC 2.7.11.30]
  124392955: LOW QUALITY PROTEIN: TGF-beta receptor type-2-like [K04388; EC 2.7.11.30]
  faslg (124377174): tumor necrosis factor ligand superfamily member 6 [K04389]
  fas (124389817): tumor necrosis factor receptor superfamily member 6 [K04390]
  124389190: ras-related C3 botulinum toxin substrate 1-like isoform X1 [K04392]
  rac1b (124397140): ras-related C3 botulinum toxin substrate 1b [K04392]
  124382029: cell division control protein 42 homolog [K04393]
  cdc42l2 (124398941): cell division cycle 42 like 2 [K04393]
  cdc42 (124402572): cell division control protein 42 homolog isoform X1 [K04393]
  gadd45ab (124376863): growth arrest and DNA-damage-inducible protein [K04402]
  gadd45ba (124390744): growth arrest and DNA-damage-inducible protein [K04402]
  gadd45gb.1 (124398015): growth arrest and DNA-damage-inducible protein [K04402]
  124398041: growth arrest and DNA-damage-inducible protein [K04402]
  gadd45ga (124399619): growth arrest and DNA-damage-inducible protein [K04402]
  gadd45aa (124402678): growth arrest and DNA-damage-inducible protein [K04402]
  tab1 (124386302): TAK1-binding protein 1 [K04403]
  tab2 (124401369): TAK1-binding protein 2 [K04404]
  ecsit (124386740): evolutionarily conserved signaling intermediate in Toll pathway [K04405]
  map4k3b (124389633): LOW QUALITY PROTEIN: mitogen-activated protein kinase kinase kinase kinase 3 [K04406; EC 2.7.11.1]
  124377855: mitogen-activated protein kinase kinase kinase kinase 4-like isoform X1 [K04407; EC 2.7.11.1]
  map4k4 (124383308): mitogen-activated protein kinase kinase kinase kinase 4 isoform X1 [K04407; EC 2.7.11.1]
  pak1 (124395789): serine\/threonine-protein kinase PAK 1 [K04409; EC 2.7.11.1]
  pak2a (124388059): serine\/threonine-protein kinase PAK 2a isoform X1 [K04410; EC 2.7.11.1]
  pak2b (124391440): serine\/threonine-protein kinase PAK 2b isoform X1 [K04410; EC 2.7.11.1]
  124390762: serine/threonine kinase 4 [K04411]
  stk3 (124376097): serine/threonine kinase 3 [K04412]
  map4k2 (124387496): mitogen-activated protein kinase kinase kinase kinase 2 [K04414; EC 2.7.11.1]
  map4k6 (124397697): mitogen-activated protein kinase kinase kinase kinase 6 [K04414; EC 2.7.11.1]
  map3k8 (124388915): mitogen-activated protein kinase kinase kinase 8 [K04415; EC 2.7.11.25]
  map3k1 (124393433): mitogen-activated protein kinase kinase kinase 1 [K04416; EC 2.7.11.25]
  map3k10 (124395773): LOW QUALITY PROTEIN: mitogen-activated protein kinase kinase kinase 10 [K04418; EC 2.7.11.25]
  124381330: mitogen-activated protein kinase kinase kinase 11 [K04419; EC 2.7.11.25]
  map3k2 (124390226): mitogen-activated protein kinase kinase kinase 2 [K04420; EC 2.7.11.25]
  map3k22 (124375590): mitogen-activated protein kinase kinase kinase 22 [K04421; EC 2.7.11.25]
  map3k3 (124397000): LOW QUALITY PROTEIN: mitogen-activated protein kinase kinase kinase 3 [K04421; EC 2.7.11.25]
  map3k13 (124382883): LOW QUALITY PROTEIN: mitogen-activated protein kinase kinase kinase 13 [K04422; EC 2.7.11.25]
  map3k12 (124400330): mitogen-activated protein kinase kinase kinase 12 [K04423; EC 2.7.11.25]
  map3k20a (124382853): mitogen-activated protein kinase kinase kinase 20 isoform X1 [K04424; EC 2.7.11.25]
  si:ch211-1i11.3 (124384976): mitogen-activated protein kinase kinase kinase 5 [K04426; EC 2.7.11.25]
  map3k5 (124401148): mitogen-activated protein kinase kinase kinase 5 isoform X1 [K04426; EC 2.7.11.25]
  map3k7 (124401282): mitogen-activated protein kinase kinase kinase 7 isoform X1 [K04427; EC 2.7.11.25]
  map3k4 (124381434): mitogen-activated protein kinase kinase kinase 4 isoform X1 [K04428; EC 2.7.11.25]
  taok3b (124378913): serine\/threonine-protein kinase TAO3 [K04429; EC 2.7.11.1]
  taok3a (124380366): serine\/threonine-protein kinase TAO3 isoform X1 [K04429; EC 2.7.11.1]
  taok2b (124389430): serine\/threonine-protein kinase TAO2 isoform X1 [K04429; EC 2.7.11.1]
  taok1a (124394447): serine\/threonine-protein kinase TAO1 [K04429; EC 2.7.11.1]
  taok2a (124397114): serine\/threonine-protein kinase TAO2 isoform X1 [K04429; EC 2.7.11.1]
  taok1b (124397869): serine\/threonine-protein kinase TAO1 [K04429; EC 2.7.11.1]
  124382022: dual specificity mitogen-activated protein kinase kinase 4 isoform X1 [K04430; EC 2.7.12.2]
  map2k4b (124388990): dual specificity mitogen-activated protein kinase kinase 4b isoform X1 [K04430; EC 2.7.12.2]
  map2k7 (124378210): dual specificity mitogen-activated protein kinase kinase 7 isoform X1 [K04431; EC 2.7.12.2]
  map2k6 (124388598): dual specificity mitogen-activated protein kinase kinase 6 isoform X1 [K04433; EC 2.7.12.2]
  mapk8ip1a (124385561): C-Jun-amino-terminal kinase-interacting protein 1a [K04434]
  mapk8ip1b (124391401): C-Jun-amino-terminal kinase-interacting protein 1 isoform X1 [K04434]
  mapk8ip2 (124395389): C-Jun-amino-terminal kinase-interacting protein 2 isoform X1 [K04435]
  mapk8ip3 (124396555): mitogen-activated protein kinase 8 interacting protein 3 [K04436]
  124379546: C-crk adapter molecule crk [K04438]
  crk (124394717): C-crk adapter molecule crk [K04438]
  crkl (124398023): C-crk adapter molecule crk [K04438]
  arrb2b (124386895): arrestin, beta 2b [K04439]
  arrb2a (124393134): arrestin, beta 2a isoform X1 [K04439]
  arrb1 (124395012): beta-arrestin-1 [K04439]
  mapk8b (124388678): mitogen-activated protein kinase 8 isoform X1 [K04440; EC 2.7.11.24]
  mapk8a (124396097): mitogen-activated protein kinase 8 isoform X1 [K04440; EC 2.7.11.24]
  mapk9 (124397718): mitogen-activated protein kinase 9 [K04440; EC 2.7.11.24]
  mapk10 (124397814): mitogen-activated protein kinase 10 isoform X1 [K04440; EC 2.7.11.24]
  mapk12a (124396074): mitogen-activated protein kinase 12 [K04441; EC 2.7.11.24]
  zgc:171775 (124399179): STKc_p38 domain-containing protein [K04441; EC 2.7.11.24]
  mapk13 (124399896): mitogen-activated protein kinase 13 [K04441; EC 2.7.11.24]
  mapk14a (124399991): mitogen-activated protein kinase 14A isoform X1 [K04441; EC 2.7.11.24]
  mapk12b (124400837): mitogen-activated protein kinase 12b [K04441; EC 2.7.11.24]
  mapk11 (124400838): mitogen-activated protein kinase 11 [K04441; EC 2.7.11.24]
  mapk14b (124402156): mitogen-activated protein kinase 14B isoform X1 [K04441; EC 2.7.11.24]
  mapkapk5 (124380862): MAP kinase-activated protein kinase 5 [K04442; EC 2.7.11.1]
  mapkapk2a (124402585): MAP kinase-activated protein kinase 2 [K04443; EC 2.7.11.1]
  mapkapk3 (124402526): MAP kinase-activated protein kinase 3 isoform X1 [K04444; EC 2.7.11.1]
  rps6ka5 (124390144): ribosomal protein S6 kinase alpha-5 [K04445; EC 2.7.11.1]
  nfatc1 (124376117): nuclear factor of activated T-cells, cytoplasmic 1 isoform X1 [K04446]
  124402962: nuclear factor of activated T-cells, cytoplasmic 1-like isoform X1 [K04446]
  jun (124377376): transcription factor AP-1 [K04448]
  june (124378958): junE proto-oncogene, AP-1 transcription factor subunit [K04448]
  124387939: transcription factor AP-1-like [K04448]
  jund (124403388): transcription factor jun-D [K04449]
  atf2 (124382881): cyclic AMP-dependent transcription factor ATF-2 [K04450]
  tp53 (124379345): cellular tumor antigen p53 isoform X1 [K04451]
  124386843: cellular tumor antigen p53-like [K04451]
  ddit3 (124386250): DNA damage-inducible transcript 3 [K04452]
  max (124377005): Max protein [K04453]
  124390224: Max protein [K04453]
  mef2cb (124380501): MADS-box transcription enhancer factor 2C [K04454]
  hspb1 (124379401): heat shock protein beta-1 [K04455]
  akt3b (124378242): RAC-gamma serine/threonine-protein kinase isoform X1 [K04456; EC 2.7.11.1]
  akt1 (124390032): RAC-alpha serine/threonine-protein kinase [K04456; EC 2.7.11.1]
  akt2 (124395666): RAC-beta serine/threonine-protein kinase [K04456; EC 2.7.11.1]
  akt3a (124398138): RAC-gamma serine/threonine-protein kinase [K04456; EC 2.7.11.1]
  ppm1ab (124377051): protein phosphatase, Mg2+/Mn2+ dependent, 1Ab isoform X1 [K04457; EC 3.1.3.16]
  ppm1na (124394480): protein phosphatase, Mg2+/Mn2+ dependent, 1Na (putative) [K04457; EC 3.1.3.16]
  ppm1aa (124395873): protein phosphatase 1A [K04457; EC 3.1.3.16]
  ppm1nb (124397534): protein phosphatase, Mg2+/Mn2+ dependent, 1Nb (putative) [K04457; EC 3.1.3.16]
  ptprr (124401787): receptor-type tyrosine-protein phosphatase R isoform X1 [K04458; EC 3.1.3.48]
  dusp5 (124380169): dual specificity protein phosphatase 5 [K04459; EC 3.1.3.16, 3.1.3.48]
  dusp8a (124392596): dual specificity protein phosphatase 8 isoform X1 [K04459; EC 3.1.3.16, 3.1.3.48]
  dusp8b (124396110): dual specificity protein phosphatase 8 [K04459; EC 3.1.3.16, 3.1.3.48]
  dusp4 (124398458): dual specificity protein phosphatase 4 [K04459; EC 3.1.3.16, 3.1.3.48]
  dusp2 (124400506): dual specificity protein phosphatase 2 [K04459; EC 3.1.3.16, 3.1.3.48]
  dusp16 (124401067): dual specificity protein phosphatase 16 isoform X1 [K04459; EC 3.1.3.16, 3.1.3.48]
  dusp7 (124402397): dual specificity protein phosphatase 7 isoform X1 [K04459; EC 3.1.3.16, 3.1.3.48]
  ppp5c (124403452): serine/threonine-protein phosphatase 5 [K04460; EC 3.1.3.16]
  ppm1bb (124388737): protein phosphatase 1bb isoform X1 [K04461; EC 3.1.3.16]
  ppm1ba (124400065): protein phosphatase 1B [K04461; EC 3.1.3.16]
  mecom (124394478): MDS1 and EVI1 complex locus protein EVI1-A isoform X1 [K04462; EC 2.1.1.367]
  map2k5 (124379918): dual specificity mitogen-activated protein kinase kinase 5 [K04463; EC 2.7.12.2]
  mapk7 (124388748): LOW QUALITY PROTEIN: mitogen-activated protein kinase 7 [K04464; EC 2.7.11.24]
  nr4a1 (124399246): nuclear receptor subfamily 4 group A member 1 isoform X1 [K04465]
  124402483: probable nuclear hormone receptor HR38 [K04465]
  map3k14b (124384893): uncharacterized protein LOC124384893 isoform X1 [K04466; EC 2.7.11.25]
  map3k14a (124397147): mitogen-activated protein kinase kinase kinase 14 [K04466; EC 2.7.11.25]
  chuk (124396202): inhibitor of nuclear factor kappa-B kinase subunit alpha [K04467; EC 2.7.11.10]
  nlk2 (124394557): serine/threonine-protein kinase NLK [K04468; EC 2.7.11.24]
  nlk1 (124396719): nemo-like kinase, type 1 [K04468; EC 2.7.11.24]
  nfkb2 (124375906): nuclear factor of kappa light polypeptide gene enhancer in B-cells 2 [K04469]
  124393376: interleukin-1 beta-like [K04519]
  124393511: interleukin-1 beta-like [K04519]
  ins (124379286): insulin [K04526]
  insra (124388066): insulin receptor a [K04527; EC 2.7.10.1]
  insrb (124391139): insulin receptor b [K04527; EC 2.7.10.1]
  tgfbr1b (124385260): TGF-beta receptor type-1b [K04674; EC 2.7.11.30]
  124394568: interleukin 1 receptor accessory protein [K04723]
  myd88 (124375591): myeloid differentiation primary response protein MyD88 [K04729]
  irak1 (124400408): interleukin-1 receptor-associated kinase 1 [K04730; EC 2.7.11.1]
  irak4 (124392333): interleukin-1 receptor-associated kinase 4 [K04733; EC 2.7.11.1]
  rela (124381416): transcription factor p65 [K04735]
  cacna1ba (124380412): voltage-dependent calcium channel N type alpha-1B [K04849]
  cacna1bb (124397873): voltage-dependent calcium channel N type alpha-1B [K04849]
  cacna1c (124401221): voltage-dependent L-type calcium channel subunit alpha-1C isoform X1 [K04850]
  cacna1db (124400064): voltage-dependent L-type calcium channel subunit alpha-1D isoform X1 [K04851]
  cacna1da (124402332): calcium channel, voltage-dependent, L type, alpha 1D subunit, a isoform X1 [K04851]
  cacna1eb (124387084): voltage-dependent calcium channel R type alpha-1E [K04852]
  cacna1ea (124399672): voltage-dependent calcium channel R type alpha-1E [K04852]
  cacna1fa (124399485): voltage-dependent L-type calcium channel subunit alpha-1D [K04853]
  cacna1fb (124399904): calcium channel, voltage-dependent, L type, alpha 1F subunit isoform X1 [K04853]
  cacna1g (124388596): voltage-dependent calcium channel T type alpha-1G [K04854]
  cacna1ha (124376318): voltage-dependent calcium channel T type alpha-1H [K04855]
  124388458: LOW QUALITY PROTEIN: voltage-dependent T-type calcium channel subunit alpha-1I-like [K04856]
  cacna1sb (124400141): calcium channel, voltage-dependent, L type, alpha 1S subunit, b [K04857]
  cacna1sa (124402415): LOW QUALITY PROTEIN: calcium channel, voltage-dependent, L type, alpha 1S subunit, a [K04857]
  124395491: voltage-dependent calcium channel alpha-2/delta-1 [K04858]
  cacna2d2a (124383136): voltage-dependent calcium channel alpha-2/delta-2 [K04859]
  cacna2d2b (124402445): voltage-dependent calcium channel alpha-2/delta-2 [K04859]
  cacna2d3a (124400039): voltage-dependent calcium channel alpha-2/delta-3 [K04860]
  cacna2d3 (124402334): voltage-dependent calcium channel alpha-2/delta-3 [K04860]
  cacna2d4b (124386384): voltage-dependent calcium channel alpha-2/delta-4 [K04861]
  cacnb1 (124396797): voltage-dependent calcium channel beta-1 [K04862]
  cacnb2a (124386709): voltage-dependent calcium channel beta-2 [K04863]
  cacnb4a (124382810): voltage-dependent calcium channel beta-4 [K04865]
  cacnb4b (124390797): voltage-dependent calcium channel beta-4 [K04865]
  cacng1a (124389125): voltage-dependent calcium channel gamma-1 [K04866]
  cacng1b (124397027): voltage-dependent calcium channel gamma-1 [K04866]
  cacng2a (124390213): voltage-dependent calcium channel gamma-2 [K04867]
  124397339: voltage-dependent calcium channel gamma-2 [K04867]
  cacng3a (124378247): voltage-dependent calcium channel gamma-3 [K04868]
  cacng3b (124396613): voltage-dependent calcium channel gamma-3 [K04868]
  cacng4a (124386885): voltage-dependent calcium channel gamma-4 [K04869]
  cacng4b (124396315): voltage-dependent calcium channel gamma-4 [K04869]
  cacng5a (124393077): voltage-dependent calcium channel gamma-5 [K04870]
  cacng5b (124397137): voltage-dependent calcium channel gamma-5 [K04870]
  cacng6a (124382163): voltage-dependent calcium channel gamma-6 [K04871]
  cacng6b (124385052): voltage-dependent calcium channel gamma-6 [K04871]
  cacng7b (124384546): voltage-dependent calcium channel gamma-7 [K04872]
  cacng8a (124381788): voltage-dependent calcium channel gamma-8 [K04873]
  cacng8b (124385290): voltage-dependent calcium channel gamma-8 [K04873]
  erbb2 (124389245): LOW QUALITY PROTEIN: receptor tyrosine-protein kinase erbB-2 [K05083; EC 2.7.10.1]
  erbb3a (124386295): receptor tyrosine-protein kinase erbB-3a [K05084; EC 2.7.10.1]
  erbb3b (124399044): receptor tyrosine-protein kinase erbB-3b isoform X1 [K05084; EC 2.7.10.1]
  124377892: receptor tyrosine-protein kinase erbB-4-like isoform X1 [K05085; EC 2.7.10.1]
  124378517: receptor tyrosine-protein kinase erbB-4-like [K05085; EC 2.7.10.1]
  124383122: receptor tyrosine-protein kinase erbB-4-like [K05085; EC 2.7.10.1]
  igf1rb (124391334): insulin-like growth factor 1b receptor isoform X1 [K05087; EC 2.7.10.1]
  igf1ra (124396130): insulin-like growth factor 1a receptor [K05087; EC 2.7.10.1]
  pdgfrb (124392347): platelet-derived growth factor receptor beta [K05089; EC 2.7.10.1]
  csf1ra (124392325): macrophage colony-stimulating factor 1 receptor isoform X1 [K05090; EC 2.7.10.1]
  csf1rb (124397764): macrophage colony-stimulating factor 1 receptor isoform X1 [K05090; EC 2.7.10.1]
  kita (124377049): mast\/stem cell growth factor receptor kita isoform X1 [K05091; EC 2.7.10.1]
  kitb (124381679): KIT proto-oncogene, receptor tyrosine kinase b [K05091; EC 2.7.10.1]
  flt3 (124403659): receptor-type tyrosine-protein kinase FLT3 isoform X1 [K05092; EC 2.7.10.1]
  124393503: fibroblast growth factor receptor homolog 1-like isoform X1 [K05093; EC 2.7.10.1]
  fgfr2 (124395584): fibroblast growth factor receptor 2 isoform X1 [K05093; EC 2.7.10.1]
  fgfr3 (124398345): fibroblast growth factor receptor 3 isoform X1 [K05094; EC 2.7.10.1]
  fgfr4 (124398042): fibroblast growth factor receptor 4 [K05095; EC 2.7.10.1]
  flt1 (124375383): vascular endothelial growth factor receptor 1 isoform X1 [K05096; EC 2.7.10.1]
  kdrl (124385940): vascular endothelial growth factor receptor kdr-like [K05096; EC 2.7.10.1]
  flt4 (124385843): vascular endothelial growth factor receptor 3 isoform X1 [K05097; EC 2.7.10.1]
  kdr (124376967): LOW QUALITY PROTEIN: vascular endothelial growth factor receptor 2 [K05098; EC 2.7.10.1]
  met (124386026): hepatocyte growth factor receptor isoform X1 [K05099; EC 2.7.10.1]
  epha2a (124383986): ephrin type-A receptor 2a [K05103; EC 2.7.10.1]
  tek (124379069): tyrosine-protein kinase receptor Tie-2 [K05121; EC 2.7.10.1]
  ret (124378199): LOW QUALITY PROTEIN: proto-oncogene tyrosine-protein kinase receptor Ret [K05126; EC 2.7.10.1]
  124398303: vascular endothelial growth factor A-A [K05448]
  vegfab (124401748): vascular endothelial growth factor Ab isoform X1 [K05448]
  vegfaa (124403343): vascular endothelial growth factor A-A isoform X1 [K05448]
  vegfd (124380134): vascular endothelial growth factor C/D [K05449]
  vegfc (124394133): vascular endothelial growth factor C/D [K05449]
  pdgfc (124386574): platelet derived growth factor C/D [K05450]
  pdgfd (124394185): platelet derived growth factor C/D [K05450]
  gdnfa (124393071): glial cell derived neurotrophic factor [K05452]
  csf1a (124402506): macrophage colony-stimulating factor 1 [K05453]
  igf1 (124401481): insulin-like growth factor 1 [K05459]
  hgfb (124396193): hepatocyte growth factor isoform X1 [K05460]
  kitlga (124386421): KIT ligand [K05461]
  kitlgb (124400779): KIT ligand [K05461]
  efna1a (124382234): ephrin-A1a [K05462]
  efna1b (124384233): ephrin-A1b [K05462]
  efna3b (124384234): ephrin-A3b isoform X1 [K05462]
  si:dkey-246i14.3 (124384238): ephrin-A4 isoform X1 [K05462]
  124391628: ephrin-A2-like [K05462]
  efna2a (124394087): ephrin-A2 [K05462]
  efna5a (124398223): ephrin-A5b [K05462]
  efna5b (124400277): ephrin-A5b isoform X1 [K05462]
  angpt1 (124375767): angiopoietin 1 [K05465]
  angpt2b (124376469): angiopoietin 2 [K05466]
  angpt2a (124400818): angiopoietin 2 [K05466]
  cdc25b (124378142): M-phase inducer phosphatase 2 isoform X1 [K05866; EC 3.1.3.48]
  ppp3r1a (124375269): LOW QUALITY PROTEIN: calcineurin subunit B type 1 [K06268]
  ppp3r1b (124378008): calcineurin subunit B type 1b isoform X1 [K06268]
  ikbkb (124400022): inhibitor of nuclear factor kappa-B kinase subunit beta isoform X1 [K07209; EC 2.7.11.10]
  ikbkg (124399204): inhibitor of nuclear factor kappa-B kinase subunit gamma [K07210]
  kras (124392449): GTPase KRas isoform X1 [K07827]
  zgc:55558 (124396747): GTPase KRas [K07827]
  nras (124399950): GTPase NRas [K07828]
  rras2 (124391080): Ras-related protein R-Ras2 [K07830]
  rras (124396824): Ras-related protein R-Ras2 [K07830]
  mrasb (124380166): Ras-related protein M-Ras [K07831]
  mrasa (124382626): Ras-related protein M-Ras [K07831]
  rap1b (124400808): Ras-related protein Rap-1B [K07836]
  rac2 (124397345): ras-related C3 botulinum toxin substrate 2 [K07860]
  rac3a (124396730): ras-related C3 botulinum toxin substrate 3a [K07861]
  rapgef2a (124381348): Rap guanine nucleotide exchange factor 2 [K08018]
  rapgef2b (124385808): Rap guanine nucleotide exchange factor 2 [K08018]
  nf1b (124393149): neurofibromin 1 [K08052]
  nf1a (124394930): neurofibromin 1 [K08052]
  rasa2 (124396175): Ras GTPase-activating protein 2 [K08053]
  tgfa (124390412): transforming growth factor, alpha [K08774]
  araf (124380566): serine\/threonine-protein kinase A-Raf [K08845; EC 2.7.11.1]
  rasgrf2b (124380797): Ras-specific guanine nucleotide-releasing factor 2 [K12326]
  rasgrf2a (124393321): Ras-specific guanine nucleotide-releasing factor 2 [K12326]
  124381478: RAS guanyl-releasing protein 2 [K12361]
  rasgrp2 (124398230): RAS guanyl-releasing protein 2 [K12361]
  rasgrp3 (124390165): RAS guanyl-releasing protein 3 [K12362]
  tgfb1b (124397911): transforming growth factor beta-1 proprotein [K13375]
  tgfb1a (124402798): transforming growth factor, beta 1a [K13375]
  tgfb2 (124385029): transforming growth factor beta-2 proprotein [K13376]
  tgfb5 (124385821): transforming growth factor beta-2 proprotein [K13376]
  tgfb3 (124389549): transforming growth factor beta-3 [K13377]
  igf2a (124379688): insulin-like growth factor 2a [K13769]
  igf2b (124392809): insulin-like growth factor 2b isoform X1 [K13769]
  pla2g4ab (124376945): cytosolic phospholipase A2 isoform X1 [K16342; EC 3.1.1.4]
  124389590: cytosolic phospholipase A2 zeta-like [K16342; EC 3.1.1.4]
  124390484: cytosolic phospholipase A2 zeta-like [K16342; EC 3.1.1.4]
  pla2g4aa (124394415): LOW QUALITY PROTEIN: cytosolic phospholipase A2 [K16342; EC 3.1.1.4]
  rps6ka4 (124379028): ribosomal protein S6 kinase alpha-4 [K16510; EC 2.7.11.1]
  pgfa (124377255): placenta growth factor [K16859]
  pgfb (124390453): placenta growth factor [K16859]
  nfatc3a (124379689): nuclear factor of activated T-cells, cytoplasmic 3 isoform X1 [K17333]
  nfatc3b (124392637): nuclear factor of activated T-cells, cytoplasmic 3 isoform X1 [K17333]
  pdgfba (124380140): uncharacterized protein si:ch211-79m20.1 [K17386]
  map3k21 (124377109): mitogen-activated protein kinase kinase kinase 21 isoform X1 [K17534; EC 2.7.11.25]
  dusp3a (124389307): dual specificity protein phosphatase 3 [K17614; EC 3.1.3.16, 3.1.3.48]
  dusp3b (124396229): dual specificity protein phosphatase 3b [K17614; EC 3.1.3.16, 3.1.3.48]
  ptpn5 (124380023): tyrosine-protein phosphatase non-receptor type 5 [K18018; EC 3.1.3.48]
  fgf1a (124392666): putative fibroblast growth factor 1 [K18496]
  fgf1b (124398076): fibroblast growth factor 1b [K18496]
  fgf2 (124396724): fibroblast growth factor 2 isoform X1 [K18497]
  124378066: protein kinase C beta type isoform X1 [K19662; EC 2.7.11.13]
  prkcbb (124396752): protein kinase C beta type isoform X1 [K19662; EC 2.7.11.13]
  prkcg (124384840): protein kinase C gamma type [K19663; EC 2.7.11.13]
  dusp10 (124400948): dual specificity protein phosphatase 10 isoform X1 [K20216; EC 3.1.3.16, 3.1.3.48]
  dusp1 (124386498): dual specificity protein phosphatase 1 [K21278; EC 3.1.3.16, 3.1.3.48]
  dusp6 (124386383): dual specificity protein phosphatase 6 [K21946; EC 3.1.3.16, 3.1.3.48]
  124386170: uncharacterized protein LOC124386170 [K22428]
  fgf23 (124401548): fibroblast growth factor 23 [K22428]
  124383825: fibroblast growth factor 19-like [K22429]
  124384988: fibroblast growth factor 19-like isoform X1 [K22429]
  fgf19 (124391408): fibroblast growth factor 19 [K22603]
  nrtn (124390885): neurturin [K25414]
  124402871: neurturin [K25414]
  124403200: artemin isoform X1 [K25415]
  124379813: persephin [K25416]
